EMBL GEMs Patulibacter medicamentivorans I11: Fatty Acid Degradation
Organism: Patulibacter medicamentivorans I11
3 reactions and 8 genes.
The model file names no subsystems; reactions are grouped by the subsystem or pathway that their identifiers have in BiGG, VMH, KEGG or MetaCyc, so a group may be only a fragment of its pathway.

1. Acyl-CoA dehydrogenase (butanoyl-CoA), EC 1.3.99.2
   Crotonoyl-CoA + H+ + NADH -> Butanoyl-CoA + NAD+  (cytosol)
   Genes: WP_007573111.1 or WP_007575181.1 or WP_007578044.1 or WP_040599947.1

2. Acyl-CoA dehydrogenase (hexanoyl-CoA), EC 1.3.1.44
   H+ + Trans-Hex-2-enoyl-CoA + NADH -> Hexanoyl-CoA (n-C6:0CoA) + NAD+  (cytosol)
   Genes: WP_007573111.1 or WP_007578044.1

3. Fatty acid  CoA ligase  tetradecanoate
   ATP + CoA + Tetradecanoate (n-C14:0) -> AMP + Diphosphate + Tetradecanoyl-CoA (n-C14:0CoA)  (cytosol)
   Genes: WP_007574826.1 or WP_007577272.1 or WP_007577354.1 or WP_081488512.1